Pathway: Nitrogen metabolism - Actinotignum urinale
KEGG pathway auu00910
Organism: Actinotignum urinale (Prokaryotes > Bacteria > Actinomycetota > Actinotignum)
The steps and any description are KEGG's general ones. This genome's genes are matched to them by orthology.
Only part of this genome's gene assignments is listed here.
Class: Metabolism > Energy metabolism

[Reactions]
  Ammonia => L-Glutamine. ATP + L-Glutamate + Ammonia <=> ADP + Orthophosphate + L-Glutamine (R00253, EC 6.3.1.2). Catalysed by glutamine synthetase: glnA (CJ184_000115), CJ184_000125.
  L-Glutamate <=> Ammonia. L-Glutamate + NADP+ + H2O <=> 2-Oxoglutarate + Ammonia + NADPH + H+ (R00248, EC 1.4.1.4). Catalysed by glutamate dehydrogenase (NADP+): gdhA (CJ184_003425).
